Organism: Fusarium acutatum. Proteins placed by automatic annotation (unreviewed entries).

Member: ribonucleoside-diphosphate reductase (EC 1.17.4.1). Genes: FACUT_5687 (A0A8H4JV10)
  a 2'-deoxyribonucleoside 5'-diphosphate + [thioredoxin]-disulfide + H2O = a ribonucleoside 5'-diphosphate + [thioredoxin]-dithiol [RHEA:23252]

Pathway: DNA replication (genetic information processing) in Fusarium acutatum.
